Lipid A biosynthesis in Maritalea myrionectae HL2708#5

Genome GCF_003433515.1 (Alphaproteobacteria); 4 of 9 orthologous groups present.

- LpxA, Acyl-[acyl carrier protein]--UDP-N-acetylglucosamine O-acyltransferase (COG1043; EC 2.3.1.129): MXMO3_RS10210 (WP_117395798.1, 268 aa)
- LpxC, UDP-3-O-acyl-N-acetylglucosamine deacetylase (COG0774; EC 3.5.1.108): MXMO3_RS07100 (WP_117395410.1, 318 aa)
- LpxD, UDP-3-O-[3-hydroxymyristoyl] glucosamine N-acyltransferase (COG1044; EC 2.3.1.191): MXMO3_RS10200 (WP_117395797.1, 340 aa)
- LpxB, Lipid A disaccharide synthetase (COG0763; EC 2.4.1.182): MXMO3_RS10220 (WP_117395800.1, 366 aa)
Not found in this genome: LpxK (COG1663), KdsA (COG2877), KdsB (COG1212), KdtA (COG1519), LpxP (COG1560)
